NAD(+) biosynthesis in Saccharothrix espanaensis DSM 44229

Class: Cofactor biosynthesis. Proteins placed by automatic annotation (unreviewed entries).

Sub-pathway: iminoaspartate from L-aspartate (oxidase route)
Step 1 of 1: L-aspartate oxidase (EC 1.4.3.16). Genes: nadB (BN6_68690, K0K719)
  L-aspartate + O2 = iminosuccinate + H2O2 [RHEA:25876]

Sub-pathway: nicotinate D-ribonucleotide from nicotinate
Step 1 of 1: nicotinate phosphoribosyltransferase (EC 6.3.4.21). Genes: pncB (BN6_11600, K0JRR9)
  5-phospho-alpha-D-ribose 1-diphosphate + nicotinate + ATP + H2O = nicotinate beta-D-ribonucleotide + ADP + phosphate + diphosphate [RHEA:36163]

Sub-pathway: quinolinate from L-kynurenine
Step 2 of 3: kynureninase (EC 3.7.1.3). Genes: kynU (BN6_03090, K0JQ44)
  3-hydroxy-L-kynurenine + H2O = 3-hydroxyanthranilate + L-alanine + H(+) [RHEA:25143]
  L-kynurenine + H2O = anthranilate + L-alanine + H(+) [RHEA:16813]

Sub-pathway: nicotinate D-ribonucleotide from quinolinate
Step 1 of 1: nicotinate-nucleotide diphosphorylase (carboxylating) (EC 2.4.2.19). Genes: nadC (BN6_68680, K0K1N2)
  nicotinate beta-D-ribonucleotide + CO2 + diphosphate = quinolinate + 5-phospho-alpha-D-ribose 1-diphosphate + 2 H(+) [RHEA:12733]

Sub-pathway: deamido-NAD(+) from nicotinate D-ribonucleotide
Step 1 of 1: nicotinate-nucleotide adenylyltransferase (EC 2.7.7.18). Genes: nadD (BN6_14330, K0JSC3)
  nicotinate beta-D-ribonucleotide + ATP + H(+) = deamido-NAD(+) + diphosphate [RHEA:22860]

Sub-pathway: NAD(+) from deamido-NAD(+) (L-Gln route)
Step 1 of 1: NAD(+) synthase (glutamine-hydrolyzing) (EC 6.3.5.1). Genes: nadE2 (BN6_09790, K0JVR9)
  deamido-NAD(+) + L-glutamine + ATP + H2O = L-glutamate + AMP + diphosphate + NAD(+) + H(+) [RHEA:24384]

Not placed at a step:
Other members. Genes: nadA (BN6_68700, K0K9C3)
